UDP-N-acetyl-alpha-D-glucosamine biosynthesis in Marinobacter litoralis

Class: Nucleotide-sugar biosynthesis. Proteins placed by automatic annotation (unreviewed entries).

Sub-pathway: UDP-N-acetyl-alpha-D-glucosamine from N-acetyl-alpha-D-glucosamine 1-phosphate
Step 1 of 1: UDP-N-acetylglucosamine diphosphorylase (EC 2.7.7.23); glucosamine-1-phosphate N-acetyltransferase (EC 2.3.1.157). Genes: glmU (DOQ08_02390, A0A3M2RD24)
  N-acetyl-alpha-D-glucosamine 1-phosphate + UTP + H(+) = UDP-N-acetyl-alpha-D-glucosamine + diphosphate [RHEA:13509]
  alpha-D-glucosamine 1-phosphate + acetyl-CoA = N-acetyl-alpha-D-glucosamine 1-phosphate + CoA + H(+) [RHEA:13725]
